16S rRNA modification in Laribacter hongkongensis HLHK9

Genome GCF_000021025.1 (Betaproteobacteria); 11 of 16 orthologous groups present.

- RsmA, 16S rRNA A1518 and A1519 N6-dimethyltransferase RsmA/KsgA/DIM1 (COG0030; EC 2.1.1.182): LHK_RS00115 (WP_012695516.1, 262 aa)
  adenosine(1518)/adenosine(1519) in 16S rRNA + 4 S-adenosyl-L-methionine = N(6)-dimethyladenosine(1518)/N(6)-dimethyladenosine(1519) in 16S rRNA + 4 S-adenosyl-L-homocysteine + 4 H(+)
- RsmB, 16S rRNA C967 or C1407 C5-methylase, RsmB/RsmF family (COG0144; EC 2.1.1.176): LHK_RS00290 (WP_228369902.1, 418 aa)
  cytidine(967) in 16S rRNA + S-adenosyl-L-methionine = 5-methylcytidine(967) in 16S rRNA + S-adenosyl-L-homocysteine + H(+)
- RsmD, 16S rRNA G966 N2-methylase RsmD (COG0742; EC 2.1.1.171): LHK_RS01130 (WP_012695727.1, 191 aa)
  guanosine(966) in 16S rRNA + S-adenosyl-L-methionine = N(2)-methylguanosine(966) in 16S rRNA + S-adenosyl-L-homocysteine + H(+)
- RsmE, 16S rRNA U1498 N3-methylase RsmE (COG1385; EC 2.1.1.193): LHK_RS00035 (WP_012695498.1, 240 aa)
  uridine(1498) in 16S rRNA + S-adenosyl-L-methionine = N(3)-methyluridine(1498) in 16S rRNA + S-adenosyl-L-homocysteine + H(+)
- RsmG, 16S rRNA G527 N7-methylase RsmG (COG0357; EC 2.1.1.170): LHK_RS13815 (WP_012698452.1, 207 aa)
  guanosine(527) in 16S rRNA + S-adenosyl-L-methionine = N(7)-methylguanosine(527) in 16S rRNA + S-adenosyl-L-homocysteine
- RmsH, 16S rRNA C1402 N4-methylase RsmH (COG0275; EC 2.1.1.199): LHK_RS14055 (WP_012698505.1, 317 aa)
  cytidine(1402) in 16S rRNA + S-adenosyl-L-methionine = N(4)-methylcytidine(1402) in 16S rRNA + S-adenosyl-L-homocysteine + H(+)
- RsmI, 16S rRNA C1402 (ribose-2'-O) methylase RsmI (COG0313; EC 2.1.1.198): LHK_RS02735 (WP_012696062.1, 236 aa), LHK_RS13870 (WP_012698466.1, 298 aa)
  cytidine(1402) in 16S rRNA + S-adenosyl-L-methionine = 2'-O-methylcytidine(1402) in 16S rRNA + S-adenosyl-L-homocysteine + H(+)
- RimM, 16S rRNA maturation factor RimM (COG0806): LHK_RS01720 (WP_012695850.1, 168 aa)
- RsuA, 16S rRNA U516 or 23S rRNA U2605 pseudouridylate synthase RsuA (COG1187; EC 5.4.99.19): LHK_RS00320 (WP_012695558.1, 231 aa), LHK_RS01765 (WP_012695860.1, 224 aa), LHK_RS14675 (WP_012698636.1, 247 aa), LHK_RS17390 (WP_012697660.1, 703 aa)
  uridine(516) in 16S rRNA = pseudouridine(516) in 16S rRNA
- YbeY, 16S rRNA maturation RNase YbeY (COG0319): LHK_RS01400 (WP_012695779.1, 166 aa)
- RlmE, 16S rRNA U1369 methylase RlmE/FtsJ (COG0293): LHK_RS13270 (WP_012698343.1, 205 aa)
Not found in this genome: RsmC (COG2813), IMP4 (COG2136), Nop10 (COG2260), Tsr3 (COG2042), GAR1 (COG3277)
